Organism: Bos taurus
Category: Metabolite Pathway / Metabolic
Propagated by homology from PW000164

Description
Retinol is part of the vitamin A family, and is known as vitamin A1, and in a dietary context it is a type of preformed vitamin A. As with other preformed vitamin A's, it can be obtained from animal sources, with the highest concentrations coming from animal liver, with other sources being fish and dairy products. Other forms of vitamin A include retinal, its aldehyde form, retinoic acid, its acid form, and reinyl ester, its ester form. Additionally, herbivores and omnivores can obtain provitamin A from things such as alpha-, beta- and gamma-carotene, which can be converted to retinol as needed by the body. Retinol can be used in the body to form retinyl ester via diacylglycerol O-acyltransferase 1 and acyl-CoA wax akcohol acyltransferase 1 which both use acetyl-CoA as a reactant and produce CoA in addition to the retinyl ester. IT can also be produced by lecithin retinol acyltransferase, which uses a phosphatidylcholine molecule, and produces glycerophosphocholine. All of these reactions take place in the endoplasmic reticulum. Retinyl ester can also be converted back to retinol by patatin-like phospholipase domain-containing protein 4 as the enzyme in a reaction that also converts a diacylglycerol to a triacylglycerol. Alternately, retinyl ester can interact with retinoid isomerohydrolase to form 11-cis-retinol. 11-cis-retinol can be converted to retinyl palmitate by either diacylglycerol O-acyltransferase 1 or acyl-CoA wax alcohol acyltransferase 1 in the endoplasmic reticulum, which both add the acetyl group onto 11-cis-retinol, forming CoA as a side product. Alternatively, retinyl palmitate can be formed by lecithin retinol acyltransferase, which takes a molecule of phosphatidylcholine, and produces glycerophosphocholine in addition to the retinyl palmitate. Rhodopsin, a photosensitive protein found in the retina, can be converted to bathorhodopsin, which has previously been known as prelumirhodopsin. This conversion is caused by the absorption of light into the retinal portion of the protein complex, which then isomerizes, forcing the protein to change shape to accomodate this. Bathorhodopsin almost immediately converts to lumirhodopsin, which then converts to metarhodopsin, and at this point, the retinal is in its all-trans configuration. All-trans retinal can also be formed from 11-cis-retinaldehyde, also known as 11-cis-retinal, via dehydrogenase/reductase SDR family member 4 or retinol dehydrogenase 12 in the cell, as well as retinol dehydrogenases 8 and 16, short-chain dehydrogenase/reductase 3 or dehydrogenase/reductase SRD family member 9 in the endoplasmic reticulum. Two molecules of retinal can also be formed from beta-carotene, after its interaction with betabeta-carotene 15,15'-monooxygenase, or from retinol via retinol dehydrogenase 11 in the endoplasmic reticulum. Additionally, 11-cis-retinaldehyde can reversibly form all-trans retinal via interaction with alcohol dehydrogenase 1A. 11-cis-retinaldehyde is also in the conformation found in rhodopsin, and can be used to create more rhodopsin complexes. 11-cis-retinaldehyde can also be converted to 11-cis-retinol by retinol dehydrogenase in the endoplasmic reticulum. Retinol can also isomerize and form 9-cis-retinol, which can then be reversibly oxidized to form 9-cis-retinal by interacting with either retinol dehydrogenase 11 or dehydrogenase/reductase SDR family member 4. 9-cis-retinal can then be further oxidized to 9-cis-retinoic acid by retinal dehydrogenase 1 or 2. 9-cis-retinoic acid can also be formed from the isomerization of all-trans retinoic acid, which in turn is formed by the oxidation of retinol by either of retinal dehydrogenase 1 or 2. All-trans retinoic acid can also be glucuronidated to form retinoyl b-glucuronide, in a reaction catalyzed by a multiprotein chaperone complex including UDP-glucuronosyltransferase 1-1 in the endoplasmic reticulum. Finally, in the endoplasmic reticulum, all-trans-retinoic acid can undergo epoxidation to form all-trans-5,6-epoxyretinoic acid by interaction with a complex of cytochrome P450 proteins, or hydroxylated to either 4-hydroxyretinoic acid or all-trans-18-hydroxyretinoic acid by cytochrome P450 26A1. In one last reqction, 4-hydroxyretinoic acid can be oxidized once again by cytochrome P450 26A1 to form 4-oxo-retinoic acid.

Steps
1. Oxygen + B-Carotene => Retinal; enzyme: Retinoid isomerohydrolase (RPE65); EC 1.14.99.36; in Cytosol
2. all-trans-Retinoic acid => all-trans-18-Hydroxyretinoic acid; enzyme: Cytochrome P450 26B1 (CYP26B1); EC 1.14.-.-; in Cytosol
3. 4-Hydroxyretinoic acid => 4-oxo-Retinoic acid; enzyme: Cytochrome P450 26B1 (CYP26B1); EC 1.14.-.-; in Cytosol
4. all-trans-Retinoic acid => 4-Hydroxyretinoic acid; enzyme: Cytochrome P450 26B1 (CYP26B1); EC 1.14.-.-; in Cytosol
5. Vitamin A + Reduced acceptor => All-trans-13,14-dihydroretinol + Acceptor; enzyme: Retinol saturase (RETSAT); EC 1.3.99.23; in Cytosol
6. Vitamin A => 4-Oxoretinol; enzyme: Cytochrome P450 26B1 (CYP26B1); EC 1.14.-.-; in Cytosol
7. NAD + Vitamin A + Water => all-trans-Retinoic acid + NADH; enzyme: Retinal dehydrogenase 1 (ALDH1A1); EC 1.2.1.36; in Cytosol
8. all-trans-Retinoic acid => 9-cis-Retinoic acid; in Cytosol
9. all-trans-Retinoic acid => all-trans-5,6-Epoxyretinoic acid; enzyme: Cytochrome P450 (CYP3A28, CYP2E1); EC 1.14.13.-; in Cytosol
10. all-trans-Retinoic acid + Reduced acceptor => Retinoyl b-glucuronide + Acceptor; enzyme: UDP-glucuronosyltransferase 1-1 (PPIB, HSPA5, P4HB, DNAJB11, UGT3A2, SDF2L1, ERP29, PDIA4); EC 5.3.4.1; in Cytosol
11. NAD + Vitamin A + Water => all-trans-Retinoic acid + NADH; enzyme: Retinal dehydrogenase 1 (ALDH1A1); EC 1.2.1.36; in Cytosol
12. NAD + 9-cis-Retinal + Water => 9-cis-Retinoic acid + NADH; enzyme: Retinal dehydrogenase 1 (ALDH1A1); EC 1.2.1.36; in Cytosol
13. NAD + 9-cis-Retinal + Water => 9-cis-Retinoic acid + NADH; enzyme: Retinal dehydrogenase 1 (ALDH1A1); EC 1.2.1.36; in Cytosol
14. NADP + 9-cis-Retinol <=> 9-cis-Retinal + NADPH; enzyme: Dehydrogenase/reductase SDR family member 4 (DHRS4); EC 1.1.1.184; in Cytosol
15. NADP + 9-cis-Retinol <=> 9-cis-Retinal + NADPH; enzyme: Retinol dehydrogenase 12 (RDH12); EC 1.1.1.300; in Cytosol
16. NADP + 9-cis-Retinol => 9-cis-Retinal + NADPH; enzyme: Retinol dehydrogenase 12 (RDH12); EC 1.1.1.300; in Cytosol
17. DG(16:1(9Z)/22:0/0:0) + Retinyl ester => Vitamin A + TG(16:1(9Z)/22:0/16:1(9Z)); enzyme: Patatin-like phospholipase domain-containing protein 2 (PNPLA2); EC 3.1.1.3; in Cytosol
18. Vitamin A + NADP => Retinal + NADPH; enzyme: Retinol dehydrogenase 12 (RDH12); EC 1.1.1.300; in Cytosol
19. Vitamin A + PC(24:1(15Z)/15:0) => Glycerophosphocholine + Retinyl ester; enzyme: Lecithin retinol acyltransferase (LRAT); EC 2.3.1.135; in Cytosol
20. Retinyl ester + Water => 11-cis-Retinol + Fatty Acid; enzyme: Retinoid isomerohydrolase (RPE65); EC 3.1.1.64; in Cytosol
21. 11-cis-Retinol + Acetyl-CoA => Coenzyme A + Retinyl palmitate; enzyme: Diacylglycerol O-acyltransferase 1 (DGAT1); in Cytosol
22. 11-cis-Retinol + Acetyl-CoA => Coenzyme A + Retinyl palmitate; enzyme: Diacylglycerol O-acyltransferase 2 (DGAT2); EC 2.3.1.75; in Cytosol
23. PC(24:1(15Z)/15:0) + 11-cis-Retinol => Glycerophosphocholine + Retinyl palmitate; enzyme: Lecithin retinol acyltransferase (LRAT); EC 2.3.1.135; in Cytosol
24. Vitamin A + Acetyl-CoA => Coenzyme A + Retinyl ester; enzyme: Diacylglycerol O-acyltransferase 2 (DGAT2); EC 2.3.1.75; in Cytosol
25. Vitamin A + Acetyl-CoA => Coenzyme A + Retinyl ester; enzyme: Diacylglycerol O-acyltransferase 1 (DGAT1); in Cytosol
26. Vitamin A => 9-cis-Retinol; in Cytosol
27. 11-cis-Retinaldehyde + NADP => 11-cis-Retinol + NADPH; enzyme: Retinol dehydrogenase 12 (RDH12); EC 1.1.1.300; in Cytosol
28. 11-cis-Retinaldehyde => Retinal; enzyme: Dehydrogenase/reductase SDR family member 9 (DHRS9); EC 1.1.-.-; in Cytosol
29. 11-cis-Retinaldehyde + NADP => Retinal + NADPH; enzyme: Short-chain dehydrogenase/reductase 3 (DHRS3); EC 1.1.1.300; in Cytosol
30. 11-cis-Retinaldehyde + NADP => Retinal + NADPH; enzyme: Retinol dehydrogenase 8 (RDH8); EC 1.1.1.300; in Cytosol
31. 11-cis-Retinaldehyde => Retinal; enzyme: 17-beta-hydroxysteroid dehydrogenase type 6 (HSD17B6); EC 1.1.-.-; in Cytosol
32. 11-cis-Retinaldehyde + NADP => Retinal + NADPH; enzyme: Dehydrogenase/reductase SDR family member 4 (DHRS4); EC 1.1.1.184; in Cytosol
33. 11-cis-Retinaldehyde => Retinal; enzyme: Retinol dehydrogenase 12 (RDH12); EC 1.1.1.-; in Cytosol
34. NAD + 11-cis-Retinaldehyde => Retinal + NADH; enzyme: Alcohol dehydrogenase 1A (ADH5); EC 1.1.1.1; in Cytosol
35. Lumirodopsin => Metarodopsin
36. Metarodopsin => Retinal
37. iodopsin => 11-cis-Retinaldehyde
38. 11-cis-Retinaldehyde => Rhodopsin
39. Rhodopsin => Bathorodopsin
40. Bathorodopsin => Lumirodopsin
41. Rhodopsin => iodopsin

Proteins
DnaJ homolog subfamily B member 11 (DNAJB11, Q3ZBA6); Endoplasmic reticulum chaperone BiP (HSPA5, A7E3V5); Protein disulfide-isomerase (P4HB, P05307); Protein disulfide-isomerase A4 (PDIA4, Q0V8E1); Peptidyl-prolyl cis-trans isomerase B (PPIB, Q5E9F4); Stromal cell-derived factor 2-like protein 1 (SDF2L1, Q3T083); Retinol dehydrogenase 8 (RDH8, Q9N126); Lecithin retinol acyltransferase (LRAT, Q9BGL2); Diacylglycerol O-acyltransferase 2 (DGAT2, Q6PP96); Retinoid isomerohydrolase (RPE65, Q05661); Patatin-like phospholipase domain-containing protein 2 (PNPLA2, Q2KI18); Cytochrome P450 26B1 (CYP26B1, E1BHJ4); Retinol saturase (RETSAT, E1BDK9); Dehydrogenase/reductase SDR family member 4 (DHRS4, Q2KHU6); Retinol dehydrogenase 12 (RDH12, P59837); Dehydrogenase/reductase SDR family member 9 (DHRS9, Q8HYR6); Diacylglycerol O-acyltransferase 1 (DGAT1, Q8SQB0); 17-beta-hydroxysteroid dehydrogenase type 6 (HSD17B6, Q3T001); Short-chain dehydrogenase/reductase 3 (DHRS3, Q3MHX2); UDP-glucuronosyltransferase 3A1 (UGT3A2, Q1LZI1); Cytochrome P450 2E1 (CYP2E1, Q4PS78); Cytochrome P450 3A28 (CYP3A28, P79102); Retinal dehydrogenase 1 (ALDH1A1, Q3MHL5); Endoplasmic reticulum resident protein 29 (ERP29, Q17QC3); Alcohol dehydrogenase class-3 (ADH5, Q3ZC42)

Metabolites
11-cis-Retinaldehyde; 11-cis-Retinol; 4-Hydroxyretinoic acid; 4-Oxoretinol; 4-oxo-Retinoic acid; 9-cis-Retinal; 9-cis-Retinoic acid; 9-cis-Retinol; Acceptor; Acetyl-CoA; All-trans-13,14-dihydroretinol; B-Carotene; Bathorodopsin; Coenzyme A; DG(16:1(9Z)/22:0/0:0); Fatty Acid; Glycerophosphocholine; Lumirodopsin; Metarodopsin; NAD; NADH; NADP; NADPH; Oxygen; PC(24:1(15Z)/15:0); Reduced acceptor; Retinal; Retinoyl b-glucuronide; Retinyl ester; Retinyl palmitate; Rhodopsin; TG(16:1(9Z)/22:0/16:1(9Z)); Vitamin A; Water; all-trans-18-Hydroxyretinoic acid; all-trans-5,6-Epoxyretinoic acid; all-trans-Retinoic acid; iodopsin

References
PMID 12226107, PMID 10753906, PMID 9705317, PMID 10800688, PMID 11133845, PMID 9920938, PMID 2722792, PMID 14970677, PMID 16305752

Pathway: Retinol Metabolism (SMP0087260, PW088279)